# RNA processing > RNA surveillance > mRNA deadenylation-dependent decay > mRNA deadenylation > CCR4-NOT complex > deadenylase component CAF1

Organism: Sequoiadendron giganteum
Source: MapMan bin assignment (PLAZA 5.0)

Genes assigned to this bin (1):
- SEGI_39644

Identifier: 16.4.2.1.2.2
Parent bin: RNA processing > RNA surveillance > mRNA deadenylation-dependent decay > mRNA deadenylation > CCR4-NOT complex
